Reactions without an EC number in the metabolic network rhea_SOYBN of Glycine max (Soybean) (Glycine hispida)

- H(+) (translocated) <=> H(+) [generic compartment 1]
- (4Z,7Z,10Z,13Z,16Z)-docosapentaenoate + O2 <=> (17S)-hydroperoxy-(4Z,7Z,10Z,13Z,15E)-docosapentaenoate [generic compartment 1]. Genes: LOX1.1
- 17-hydroperoxy-(7Z,10Z,13Z,15E,19Z)-docosapentaenoate <=> (7Z,10Z,13Z,16Z,19Z)-docosapentaenoate + O2 [generic compartment 1]. Genes: LOX1.1
- 4-O-(ADP-D-ribosyl)-L-aspartyl-[protein] + nicotinamide <=> L-aspartyl-[protein] + NAD(+) [generic compartment 1]. Genes: PARP3
- L-glutamyl-[protein] + NAD(+) <=> 5-O-(ADP-D-ribosyl)-L-glutamyl-[protein] + nicotinamide [generic compartment 1]. Genes: PARP3
- 1D-myo-inositol 1,3,4,6-tetrakisphosphate + ADP + H(+) <=> 1D-myo-inositol 3,4,6-trisphosphate + ATP [generic compartment 1]. Genes: ITPK1 or ITPK2 or ITPK3 or ITPK4
- diphosphate + (E)-4-coumaroyl-AMP <=> ATP + (E)-4-coumarate + H(+) [generic compartment 1]. Genes: 4CL1_SOYBN or 4CL4
- CoA + (E)-4-coumaroyl-AMP <=> (E)-4-coumaroyl-CoA + AMP + H(+) [generic compartment 1]. Genes: 4CL1_SOYBN or 4CL4
- nitrite + Fe(II)-heme b-[protein] <=> nitric oxide + Fe(III)-heme b-[protein] + H2O [generic compartment 1]. Genes: LOC100809295 or GLB1-2
- 2-oxoglutarate + L-homoarginine + O2 <=> CO2 + 6-hydroxy-L-homoarginine + succinate [generic compartment 1]. Genes: ODD23_SOYBN
- [protein]-peptidylproline (omega=0) <=> [protein]-peptidylproline (omega=180) [generic compartment 1]. Genes: CYP1
